# JAK-STAT signaling pathway - Propithecus coquereli (Coquerel's sifaka)
KEGG pathway pcoq04630
Organism: Propithecus coquereli (Coquerel's sifaka) (Eukaryotes > Animals > Mammals > Primates)
Genes are placed on KEGG's reference pathway by orthology. The organism may not use every step.
Class: Environmental Information Processing > Signal transduction

The Janus kinase/signal transducers and activators of transcription (JAK/STAT) pathway is one of a handful of pleiotropic cascades used to transduce a multitude of signals for development and homeostasis in animals, from humans to flies. In mammals, the JAK/STAT pathway is the principal signaling mechanism for a wide array of cytokines and growth factors. Following the binding of cytokines to their cognate receptor, STATs are activated by members of the JAK family of tyrosine kinases. Once activated, they dimerize and translocate to the nucleus and modulate the expression of target genes. In addition to the activation of STATs, JAKs mediate the recruitment of other molecules such as the MAP kinases, PI3 kinase etc. These molecules process downstream signals via the Ras-Raf-MAP kinase and PI3 kinase pathways which results in the activation of additional transcription factors.

[Interactions and regulation (reference wiring, genes placed by orthology)]
  IL2 group (IL2, IL4, IL7, IL9, IL21, TSLP) activates the complex of IL2RA group (IL2RA, IL2RB, IL2RG, IL4R, IL7R, IL9R, IL15RA, IL21R, CRLF2) + JAK1/JAK3.
  The complex of IL2RA group + JAK1/JAK3 activates STAT1 group (STAT1, STAT3, STAT6, 105820251 [STAT5A], 105820211 [STAT5B]) by phosphorylation.
  STAT1 group changes state to STAT1 group.
  STAT1 group induces expression of CISH, SOCS1 group (SOCS1, SOCS3, SOCS4, SOCS5, SOCS6, SOCS7, 105815528 [SOCS6_7], 105816126 [SOCS6_7]), BCL2, BCL2L1/105814728 [BCL2L1], MCL1/105822480 [MCL1], PIM1, MYC, CCND1/CCND2/CCND3, CDKN1A, 105819005 [AOX]/105819061 [AOX]/105819244 [AOX] and GFAP.
  CISH inhibits STAT1 group, 105820251 [STAT5A]/105820211 [STAT5B], STAT1/STAT3/STAT6, STAT3, STAT3/STAT4, STAT3/105820251 [STAT5A]/105820211 [STAT5B], STAT1/STAT2 and STAT1/STAT3.
  STAT3 changes state to STAT3.
  STAT3 induces expression of CISH, SOCS1 group, BCL2, BCL2L1/105814728 [BCL2L1], MCL1/105822480 [MCL1], PIM1, MYC, CCND1/CCND2/CCND3, CDKN1A, 105819005 [AOX]/105819061 [AOX]/105819244 [AOX] and GFAP.
  SOCS1 group inhibits JAK1/JAK3, the complex of JAK1 + TYK2, the complex of JAK1/JAK3 + TYK2, TYK2 and JAK1.
  JAK1/JAK3 activates PTPN11 and PIK3CA group (PIK3CA, PIK3CD, PIK3CB, PIK3R3, PIK3R2, PIK3R1) by phosphorylation.
  PIK3CA group indirectly activates AKT3/AKT1/AKT2.
  AKT3/AKT1/AKT2 indirectly activates MTOR.
  The complex of JAK1/JAK3 + TYK2 activates PTPN11 and PIK3CA group by phosphorylation.
  The complex of JAK1 + TYK2 activates PTPN11 and PIK3CA group by phosphorylation.
  The complex of JAK1 + TYK2 activates PTPN11 and PIK3CA group by phosphorylation.
  TYK2 activates PTPN11 and PIK3CA group by phosphorylation.
  JAK1 activates PTPN11 and PIK3CA group by phosphorylation.
  STAT1/STAT3/STAT6 changes state to STAT1/STAT3/STAT6.
  STAT1/STAT3/STAT6 induces expression of CISH, SOCS1 group, BCL2, BCL2L1/105814728 [BCL2L1], MCL1/105822480 [MCL1], PIM1, MYC, CCND1/CCND2/CCND3, CDKN1A, 105819005 [AOX]/105819061 [AOX]/105819244 [AOX] and GFAP.
  105820251 [STAT5A]/105820211 [STAT5B] changes state to 105820251 [STAT5A]/105820211 [STAT5B].
  105820251 [STAT5A]/105820211 [STAT5B] induces expression of CISH, SOCS1 group, BCL2, BCL2L1/105814728 [BCL2L1], MCL1/105822480 [MCL1], PIM1, MYC, CCND1/CCND2/CCND3, CDKN1A, 105819005 [AOX]/105819061 [AOX]/105819244 [AOX] and GFAP.
  STAT1/STAT2 changes state to STAT1/STAT2.
  STAT1/STAT2 induces expression of CISH, SOCS1 group, BCL2, BCL2L1/105814728 [BCL2L1], MCL1/105822480 [MCL1], PIM1, MYC, CCND1/CCND2/CCND3, CDKN1A, 105819005 [AOX]/105819061 [AOX]/105819244 [AOX] and GFAP.
  STAT3/105820251 [STAT5A]/105820211 [STAT5B] changes state to STAT3/105820251 [STAT5A]/105820211 [STAT5B].
  STAT3/105820251 [STAT5A]/105820211 [STAT5B] induces expression of CISH, SOCS1 group, BCL2, BCL2L1/105814728 [BCL2L1], MCL1/105822480 [MCL1], PIM1, MYC, CCND1/CCND2/CCND3, CDKN1A, 105819005 [AOX]/105819061 [AOX]/105819244 [AOX] and GFAP.
  STAT3/STAT4 changes state to STAT3/STAT4.
  STAT3/STAT4 induces expression of CISH, SOCS1 group, BCL2, BCL2L1/105814728 [BCL2L1], MCL1/105822480 [MCL1], PIM1, MYC, CCND1/CCND2/CCND3, CDKN1A, 105819005 [AOX]/105819061 [AOX]/105819244 [AOX] and GFAP.
  STAT1/STAT3 changes state to STAT1/STAT3.
  STAT1/STAT3 induces expression of CISH, SOCS1 group, BCL2, BCL2L1/105814728 [BCL2L1], MCL1/105822480 [MCL1], PIM1, MYC, CCND1/CCND2/CCND3, CDKN1A, 105819005 [AOX]/105819061 [AOX]/105819244 [AOX] and GFAP.
  STAT1/STAT3 changes state to STAT1/STAT3.
  STAT1/STAT3 induces expression of CISH, SOCS1 group, BCL2, BCL2L1/105814728 [BCL2L1], MCL1/105822480 [MCL1], PIM1, MYC, CCND1/CCND2/CCND3, CDKN1A, 105819005 [AOX]/105819061 [AOX]/105819244 [AOX] and GFAP.
  PTPN2 inhibits JAK1/JAK3, the complex of JAK1 + TYK2, the complex of JAK1/JAK3 + TYK2, TYK2 and JAK1 by dephosphorylation.
  PTPN6 inhibits JAK1/JAK3, the complex of JAK1 + TYK2, the complex of JAK1/JAK3 + TYK2, TYK2 and JAK1 by dephosphorylation.
  STAM2/STAM activates JAK1/JAK3, the complex of JAK1 + TYK2, the complex of JAK1/JAK3 + TYK2, TYK2 and JAK1.
  IL5/CSF2 activates IL3RA group (IL3RA, IL5RA, CSF2RA, CSF2RB).
  IL3RA group activates 105820251 [STAT5A]/105820211 [STAT5B] by phosphorylation.
  IL6 group (IL6, IL11, IL13, IL27, IL31, OSM, LIF, CNTF, CTF1, CLCF1, 105823083 [CTF2]) activates the complex of JAK1 + IL4R group (IL4R, IL6R, IL6ST, IL11RA, IL13RA1, IL13RA2, IL27RA, IL31RA, OSMR, LIFR, CNTFR) + TYK2.
  The complex of JAK1 + IL4R group + TYK2 activates STAT1/STAT3/STAT6 by phosphorylation.
  IL10 group (IL10, IL19, IL22, IL20, IL24, IL26) activates the complex of IL10RA group (IL10RA, IL10RB, IL20RA, IL20RB, IL22RA1, IL22RA2) + JAK1/JAK3 + TYK2.
  The complex of IL10RA group + JAK1/JAK3 + TYK2 activates STAT3 by phosphorylation.
  PTPN2 inhibits STAT1 group, 105820251 [STAT5A]/105820211 [STAT5B], STAT1/STAT3/STAT6, STAT3, STAT3/STAT4, STAT3/105820251 [STAT5A]/105820211 [STAT5B], STAT1/STAT2 and STAT1/STAT3 by dephosphorylation.
  PIAS1 group (PIAS1, PIAS2, PIAS3, PIAS4) inhibits STAT1 group, 105820251 [STAT5A]/105820211 [STAT5B], STAT1/STAT3/STAT6, STAT3, STAT3/STAT4, STAT3/105820251 [STAT5A]/105820211 [STAT5B], STAT1/STAT2 and STAT1/STAT3.
  IL12A/IL12B/IL23A activates the complex of IL12RB1/IL12RB2/IL23R + TYK2.
  The complex of IL12RB1/IL12RB2/IL23R + TYK2 activates STAT3/STAT4 by phosphorylation.
  EPO group (EPO, PRL, THPO, CSF3, LEP, 105822566 [GH]) activates EPOR group (EPOR, GHR, PRLR, MPL, CSF3R, LEPR).
  EPOR group activates STAT3/105820251 [STAT5A]/105820211 [STAT5B] by phosphorylation.
  IFNB1 group (IFNB1, IFNE, IFNK, IFNW1, 105827001 [IFNA], 105820524 [IFNL2_3], 105827007 [IFNW]) activates the complex of JAK1 + IFNAR1 group (IFNAR1, IFNAR2, IFNLR1, IL10RB) + TYK2.
  The complex of JAK1 + IFNAR1 group + TYK2 activates STAT1/STAT2 by phosphorylation.
  EP300/CREBBP activates STAT1 group, 105820251 [STAT5A]/105820211 [STAT5B], STAT1/STAT3/STAT6, STAT3, STAT3/STAT4, STAT3/105820251 [STAT5A]/105820211 [STAT5B], STAT1/STAT2 and STAT1/STAT3.
  FHL1 ubiquitinates STAT1 group, 105820251 [STAT5A]/105820211 [STAT5B], STAT1/STAT3/STAT6, STAT3, STAT3/STAT4, STAT3/105820251 [STAT5A]/105820211 [STAT5B], STAT1/STAT2 and STAT1/STAT3.
  IFNG activates the complex of JAK1 + IFNGR1/IFNGR2.
  The complex of JAK1 + IFNGR1/IFNGR2 activates STAT1/STAT3 by phosphorylation.
  EGF/PDGFA/PDGFB activates the complex of JAK1 + EGFR/PDGFRA/PDGFRB.
  The complex of JAK1 + EGFR/PDGFRA/PDGFRB activates STAT1/STAT3 by phosphorylation.
  IRF9 binds STAT1/STAT2.
  The complex of GRB2 + PTPN11 activates SOS1/SOS2.
  SOS1/SOS2 activates HRAS.
  HRAS activates RAF1.

[Genes]
  BCL2L1 (105804942): bcl-2-like protein 1 [K04570]
  PTPN6 (105805036): tyrosine-protein phosphatase non-receptor type 6 isoform X1 [K05697; EC 3.1.3.48]
  PDGFB (105805188): platelet-derived growth factor subunit B [K17386]
  IL2RB (105805206): interleukin-2 receptor subunit beta isoform X1 [K05069]
  CSF2RB (105805213): cytokine receptor common subunit beta [K04738]
  EP300 (105805288): histone acetyltransferase p300 [K04498; EC 2.3.1.48]
  PRL (105805714): prolactin [K05439]
  IL20 (105805839): interleukin-20 [K22667]
  IL24 (105805840): interleukin-24 [K22668]
  IL10 (105805858): interleukin-10 [K05443]
  IL19 (105805863): interleukin-19 [K05444]
  EPO (105805971): erythropoietin isoform X1 [K05437]
  PDGFA (105806045): platelet-derived growth factor subunit A isoform X1 [K04359]
  PIK3CA (105806240): LOW QUALITY PROTEIN: phosphatidylinositol 4,5-bisphosphate 3-kinase catalytic subunit alpha isoform [K00922; EC 2.7.1.153]
  LEPR (105806243): leptin receptor [K05062]
  JAK1 (105806352): tyrosine-protein kinase JAK1 [K11217; EC 2.7.10.2]
  PRLR (105807202): prolactin receptor isoform X1 [K05081]
  CCND3 (105807480): G1/S-specific cyclin-D3 isoform X1 [K10152]
  PDGFRA (105807665): platelet-derived growth factor receptor alpha [K04363; EC 2.7.10.1]
  TYK2 (105807810): non-receptor tyrosine-protein kinase TYK2 [K11219; EC 2.7.10.2]
  EPOR (105807826): erythropoietin receptor [K05079]
  IL27RA (105807866): interleukin-27 receptor subunit alpha [K19598]
  THPO (105807921): thrombopoietin isoform X1 [K06854]
  IL22 (105808392): interleukin-22 [K05445]
  IFNG (105808396): interferon gamma [K04687]
  IL26 (105808400): interleukin-26 [K05446]
  CSF3R (105808649): granulocyte colony-stimulating factor receptor isoform X1 [K05061]
  PIAS2 (105808905): E3 SUMO-protein ligase PIAS2 isoform X1 [K16063; EC 2.3.2.-]
  IL12A (105809128): interleukin-12 subunit alpha [K05406]
  IL11 (105809387): interleukin-11 [K05417]
  PIAS3 (105809620): E3 SUMO-protein ligase PIAS3 [K16064; EC 2.3.2.-]
  IL2RG (105809985): cytokine receptor common subunit gamma [K05070]
  CNTF (105810052): ciliary neurotrophic factor [K05420]
  AKT3 (105810397): RAC-gamma serine/threonine-protein kinase isoform X1 [K04456; EC 2.7.11.1]
  IL12B (105810764): interleukin-12 subunit beta [K05425]
  IL21R (105810940): interleukin-21 receptor [K05075]
  IL4R (105810941): interleukin-4 receptor subunit alpha isoform X1 [K05071]
  BCL2 (105811149): apoptosis regulator Bcl-2 [K02161]
  MYC (105811323): myc proto-oncogene protein [K04377]
  PIAS4 (105811863): LOW QUALITY PROTEIN: E3 SUMO-protein ligase PIAS4 [K16065; EC 2.3.2.27]
  IL9 (105811988): interleukin-9 [K05432]
  IFNK (105812039): interferon kappa [K05441]
  PIM1 (105812240): serine/threonine-protein kinase pim-1 [K04702; EC 2.7.11.1]
  CDKN1A (105812249): cyclin-dependent kinase inhibitor 1 [K06625]
  CISH (105812481): cytokine-inducible SH2-containing protein [K04701]
  AKT1 (105812606): RAC-alpha serine/threonine-protein kinase [K04456; EC 2.7.11.1]
  IRF9 (105812737): interferon regulatory factor 9 isoform X1 [K04693]
  SOCS1 (105813004): suppressor of cytokine signaling 1 [K04694]
  CREBBP (105813122): CREB-binding protein isoform X1 [K04498; EC 2.3.1.48]
  STAT4 (105813277): signal transducer and activator of transcription 4 [K11222]
  STAT1 (105813290): signal transducer and activator of transcription 1-alpha/beta [K11220]
  EGFR (105813943): epidermal growth factor receptor isoform X1 [K04361; EC 2.7.10.1]
  PIK3R3 (105814042): phosphatidylinositol 3-kinase regulatory subunit gamma [K02649]
  MPL (105814102): thrombopoietin receptor [K05082]
  LIFR (105814497): leukemia inhibitory factor receptor [K05058]
  OSMR (105814506): oncostatin-M-specific receptor subunit beta [K05057]
  IL7R (105814655): interleukin-7 receptor subunit alpha [K05072]
  105814728: bcl-2-like protein 1 isoform X1 [K04570]
  PTPN2 (105814869): tyrosine-protein phosphatase non-receptor type 2 isoform X1 [K18026; EC 3.1.3.48]
  IL21 (105815254): interleukin-21 [K05434]
  IL2 (105815260): interleukin-2 [K05429]
  105815528: suppressor of cytokine signaling 6/7 [K04699]
  IFNLR1 (105815673): interferon lambda receptor 1 isoform X1 [K05140]
  IL22RA1 (105815711): interleukin-22 receptor subunit alpha-1 isoform X1 [K05138]
  IL4 (105816021): interleukin-4 isoform X1 [K05430]
  IL13 (105816022): interleukin-13 [K05435]
  105816126: suppressor of cytokine signaling 6/7 [K04699]
  STAT6 (105816496): signal transducer and activator of transcription 6 [K11225]
  HRAS (105816561): GTPase HRas isoform X1 [K02833]
  IL23A (105817087): interleukin-23 subunit alpha [K05426]
  STAT2 (105817095): signal transducer and activator of transcription 2 [K11221]
  IL13RA2 (105817732): interleukin-13 receptor subunit alpha-2 [K05077]
  IL13RA1 (105817759): interleukin-13 receptor subunit alpha-1 [K05076]
  IL23R (105817918): interleukin-23 receptor [K05065]
  IL12RB2 (105817919): interleukin-12 receptor subunit beta-2 [K05064]
  SOS1 (105818006): son of sevenless homolog 1 [K03099]
  SOCS5 (105818014): suppressor of cytokine signaling 5 [K04698]
  IL12RB1 (105818120): interleukin-12 receptor subunit beta-1 [K05063]
  JAK3 (105818130): tyrosine-protein kinase JAK3 isoform X1 [K11218; EC 2.7.10.2]
  PIK3R2 (105818191): phosphatidylinositol 3-kinase regulatory subunit beta [K02649]
  EGF (105818935): pro-epidermal growth factor [K04357]
  RAF1 (105819002): RAF proto-oncogene serine/threonine-protein kinase isoform X1 [K04366; EC 2.7.11.1]
  105819005: aldehyde oxidase 4-like [K00157; EC 1.2.3.1]
  CRLF2 (105819030): cytokine receptor-like factor 2 [K05078]
  CSF2RA (105819031): LOW QUALITY PROTEIN: granulocyte-macrophage colony-stimulating factor receptor subunit alpha [K05066]
  105819061: LOW QUALITY PROTEIN: aldehyde oxidase 2-like [K00157; EC 1.2.3.1]
  IL31RA (105819104): interleukin-31 receptor subunit alpha [K22630]
  IL6ST (105819129): interleukin-6 receptor subunit beta isoform X1 [K05060]
  105819244: LOW QUALITY PROTEIN: aldehyde oxidase-like [K00157; EC 1.2.3.1]
  IL10RA (105819254): interleukin-10 receptor subunit alpha isoform X1 [K05134]
  FHL1 (105819277): four and a half LIM domains protein 1 isoform X1 [K14365]
  CNTFR (105820173): ciliary neurotrophic factor receptor subunit alpha [K05059]
  105820211: signal transducer and activator of transcription 5A-like [K11224]
  STAT3 (105820249): signal transducer and activator of transcription 3 isoform X1 [K04692]
  105820251: signal transducer and activator of transcription 5A [K11223]
  IL11RA (105820331): interleukin-11 receptor subunit alpha isoform X1 [K05056]
  IL3RA (105820355): interleukin-3 receptor subunit alpha isoform X1 [K04737]
  105820524: interferon lambda 2/3 [K22669]
  AKT2 (105820591): RAC-beta serine/threonine-protein kinase [K04456; EC 2.7.11.1]
  IFNAR1 (105820771): interferon alpha/beta receptor 1 [K05130]
  IFNGR2 (105820775): interferon gamma receptor 2 [K05133]
  IFNAR2 (105820833): interferon alpha/beta receptor 2 isoform X1 [K05131]
  IL10RB (105820834): interleukin-10 receptor subunit beta isoform X1 [K05135]
  SOCS6 (105820979): suppressor of cytokine signaling 6 [K04699]
  IL5 (105821008): interleukin-5 [K05428]
  CSF2 (105821018): granulocyte-macrophage colony-stimulating factor [K05427]
  LIF (105821284): leukemia inhibitory factor [K05419]
  OSM (105821285): oncostatin-M [K05418]
  PDGFRB (105821582): platelet-derived growth factor receptor beta [K05089; EC 2.7.10.1]
  MCL1 (105821931): induced myeloid leukemia cell differentiation protein Mcl-1 isoform X1 [K02539]
  IL6R (105821988): interleukin-6 receptor subunit alpha isoform X1 [K05055]
  STAM2 (105822281): signal transducing adapter molecule 2 [K04705]
  IL5RA (105822296): interleukin-5 receptor subunit alpha [K05067]
  IL6 (105822445): interleukin-6 [K05405]
  105822480: myeloid leukemia cell differntiation protein MCL-1 [K02539]
  TSLP (105822515): thymic stromal lymphopoietin [K05436]
  105822566: growth hormone [K05438]
  IL9R (105822580): interleukin-9 receptor [K05073]
  CCND2 (105822622): G1/S-specific cyclin-D2 [K10151]
  105823083: cardiotrophin 2 [K24382]
  CTF1 (105823122): cardiotrophin-1 isoform X1 [K05422]
  IL27 (105823123): interleukin-27 subunit alpha [K22629]
  STAM (105823650): signal transducing adapter molecule 1 [K04705]
  SOCS3 (105824014): suppressor of cytokine signaling 3 [K04696]
  CSF3 (105824115): granulocyte colony-stimulating factor [K05423]
  GFAP (105824132): glial fibrillary acidic protein [K05640]
  GRB2 (105824793): growth factor receptor-bound protein 2 [K04364]
  MTOR (105824883): serine/threonine-protein kinase mTOR [K07203; EC 2.7.11.1]
  PIK3CD (105824997): phosphatidylinositol 4,5-bisphosphate 3-kinase catalytic subunit delta isoform [K00922; EC 2.7.1.153]
  SOCS7 (105825284): suppressor of cytokine signaling 7 [K04699]
  IL7 (105825332): interleukin-7 isoform X1 [K05431]
  IL31 (105825573): interleukin-31 [K22631]
  PTPN11 (105825663): tyrosine-protein phosphatase non-receptor type 11 isoform X1 [K07293; EC 3.1.3.48]
  SOS2 (105825853): son of sevenless homolog 2 [K03099]
  IL20RB (105825861): interleukin-20 receptor subunit beta [K05137]
  SOCS4 (105825865): suppressor of cytokine signaling 4 [K04697]
  PIK3CB (105826540): phosphatidylinositol 4,5-bisphosphate 3-kinase catalytic subunit beta isoform [K00922; EC 2.7.1.153]
  PIK3R1 (105826612): phosphatidylinositol 3-kinase regulatory subunit alpha isoform X1 [K02649]
  GHR (105826710): growth hormone receptor [K05080]
  LEP (105826739): leptin isoform X1 [K05424]
  PIAS1 (105826802): E3 SUMO-protein ligase PIAS1 [K04706; EC 2.3.2.-]
  IL15RA (105826899): interleukin-15 receptor subunit alpha [K05074]
  IL2RA (105826916): interleukin-2 receptor subunit alpha [K05068]
  IFNE (105826991): LOW QUALITY PROTEIN: interferon epsilon [K05442]
  105827001: interferon alpha [K05414]
  IFNB1 (105827006): interferon beta [K05415]
  105827007: interferon omega [K05440]
  IFNW1 (105827008): interferon omega-1 [K05440]
  IFNGR1 (105827142): interferon gamma receptor 1 [K05132]
  IL20RA (105827167): interleukin-20 receptor subunit alpha isoform X1 [K05136]
  IL22RA2 (105827185): interleukin-22 receptor subunit alpha-2 [K05139]
  CLCF1 (105827365): cardiotrophin-like cytokine factor 1 [K05421]
  CCND1 (105827423): G1/S-specific cyclin-D1 isoform X1 [K04503]

[Related pathways]
  MAPK signaling pathway; Cytokine-cytokine receptor interaction; Cell cycle; Ubiquitin mediated proteolysis; PI3K-Akt signaling pathway; Apoptosis
